Galactose metabolism in Methylobacterium gossipiicola

Class: Carbohydrate metabolism. Proteins placed by automatic annotation (unreviewed entries).

Member: UDP-glucose 4-epimerase (EC 5.1.3.2). Genes: SAMN05192565_101240 (A0A1I2QLX2)
  UDP-alpha-D-glucose = UDP-alpha-D-galactose [RHEA:22168]
